A KEGG organism pathway
Organism: Burkholderia stabilis (Prokaryotes > Bacteria > Betaproteobacteria > Burkholderia)
Genes are placed on KEGG's reference pathway by orthology. The organism may not use every step.

## Reaction sequence 1
1) D-Glucose 1-phosphate => dTDP-glucose. dTTP + D-Glucose 1-phosphate <=> Diphosphate + dTDP-glucose (R02328, EC 2.7.7.24). Catalysed by glucose-1-phosphate thymidylyltransferase: BBJ41_07795.
2) dTDP-glucose => dTDP-4-oxo-6-deoxy-D-glucose. dTDP-glucose <=> dTDP-4-oxo-6-deoxy-D-glucose + H2O (R06513, EC 4.2.1.46). Catalysed by dTDP-glucose 4,6-dehydratase: BBJ41_07800.
3) dTDP-4-oxo-6-deoxy-D-glucose <=> dTDP-4-dehydro-beta-L-rhamnose (R06514, EC 5.1.3.13). Catalysed by dTDP-4-dehydrorhamnose 3,5-epimerase: BBJ41_07790.
4) dTDP-4-dehydro-beta-L-rhamnose => dTDP-L-rhamnose. dTDP-L-rhamnose + NADP+ <=> dTDP-4-dehydro-beta-L-rhamnose + NADPH + H+ (R02777, EC 1.1.1.133). Catalysed by dTDP-4-dehydrorhamnose reductase: BBJ41_33850, BBJ41_07755, BBJ41_07785.

## Further reactions
- D-Glucose 1-phosphate <=> D-Glucose 6-phosphate (R08639, EC 5.4.2.2). Catalysed by phosphomannomutase / phosphoglucomutase: BBJ41_07680.
- 1D-myo-Inositol 3-phosphate => myo-Inositol. 1D-myo-Inositol 3-phosphate + H2O <=> myo-Inositol + Orthophosphate (R01187, EC 3.1.3.25). Catalysed by myo-inositol-1(or 4)-monophosphatase: BBJ41_01470.
- myo-Inositol => 2,4,6/3,5-Pentahydroxycyclohexanone. myo-Inositol + NAD+ <=> 2,4,6/3,5-Pentahydroxycyclohexanone + NADH + H+ (R01183, EC 1.1.1.18). Catalysed by myo-inositol 2-dehydrogenase / D-chiro-inositol 1-dehydrogenase: BBJ41_04950.
- D-Glucose => D-Glucose 6-phosphate. ATP + D-Glucose <=> ADP + D-Glucose 6-phosphate (R00299, EC 2.7.1.2). Catalysed by glucokinase: BBJ41_07380.

## Compounds on the reference map, across all species
D-Glucose; D-Glucose 6-phosphate; D-Glucose 1-phosphate; myo-Inositol; Streptomycin; dTDP-4-dehydro-beta-L-rhamnose; 2,4,6/3,5-Pentahydroxycyclohexanone; dTDP-glucose; Streptidine 6-phosphate; Streptomycin 6-phosphate; 1-Amino-1-deoxy-scyllo-inositol; Dihydrostreptomycin 6-phosphate; 1-Amino-1-deoxy-scyllo-inositol 4-phosphate; 1-Guanidino-1-deoxy-scyllo-inositol 4-phosphate; 1D-1-Guanidino-3-amino-1,3-dideoxy-scyllo-inositol; dTDP-L-rhamnose; dTDP-L-dihydrostreptose; 1D-myo-Inositol 3-phosphate; 1-Guanidino-1-deoxy-scyllo-inositol; 1D-1-Guanidino-1-deoxy-3-dehydro-scyllo-inositol; O-(1->4)-alpha-L-Dihydrostreptosyl-streptidine 6-phosphate; NDP-N-methyl-L-glucosamine; N1-Amidinostreptamine 6-phosphate; dTDP-4-oxo-6-deoxy-D-glucose

Name of this pathway: Streptomycin biosynthesis - Burkholderia stabilis
KEGG pathway bstl00521
Class: Metabolism > Biosynthesis of other secondary metabolites

Streptomycin is an aminocyclitol-aminoglycoside antibiotic produced by Streptomyces griseus. Streptomycin consists of aminocyclitol (streptidine), 6-deoxyhexose (streptose), and N-methyl-L-glucosamine moieties, which are formed by independent biosynthetic pathways. All of the moieties are derived from D-glucose. The streptidine moiety is synthesized via myo-inositol, which is then oxidized at C-1 and transaminated to give scyllo-inosamine. After phosphorylation, the compound is transamidinated by arginine. The same procedure is repeated at the C-3 position. The streptose moiety is made from D-glucose via a dTDP-glucose pathway. The exact biosynthetic route for the N-methyl-L-glucosamine moiety is unknown, though the biosynthetic gene cluster have been proposed.

## Modules complete in this genome
- dTDP-L-Rha biosynthesis, Glc-1P => dTDP-L-Rha (M00793)

## Related pathways
- Polyketide sugar unit biosynthesis
